Purine catabolism in Clostridium amazonitimonense MGYG HGUT 01477
Subsystem of AGORA2 Clostridium amazonitimonense MGYG HGUT 01477, a genome-scale metabolic model of Clostridium amazonitimonense MGYG HGUT 01477, version 2.01. It holds 9 reactions and 8 genes.

1. 5aizc decarboxylase, EC 4.1.1.21
   5-amino-1-(5-phospho-D-ribosyl)imidazole-4-carboxylate + H+ => 5-amino-1-(5-phospho-D-ribosyl)imidazole + CO2  (cytosol)
   Genes: (TV46_RS06240 and unknown gene) or TV46_RS06240
   MetaNetX MNXR81638

2. Adenosine Deaminase, EC 3.5.4.4
   Adenosine + H2O + H+ => Inosine + Ammonium  (cytosol)
   Genes: TV46_RS16415
   Rhea 24411; KEGG R01560; MetaNetX MNXR95432

3. Purine-Nucleoside Phosphorylase (Inosine), EC 2.4.2.1, 2.4.2.15
   Inosine + phosphate <=> Hypoxanthine + alpha-D-Ribose 1-phosphate  (cytosol)
   Genes: TV46_RS05950 or TV46_RS04805
   Rhea 27649; KEGG R01863; MetaNetX MNXR103347

4. Purine-Nucleoside Phosphorylase (Deoxyinosine), EC 2.4.2.1, 2.4.2.4
   Deoxyinosine + phosphate <=> 2-Deoxy-D-ribose 1-phosphate + Hypoxanthine  (cytosol)
   Genes: TV46_RS04805 or TV46_RS05950
   Rhea 27753; KEGG R02748; MetaNetX MNXR103348

5. Purine-Nucleoside Phosphorylase (Deoxyadenosine), EC 2.4.2.1
   2-deoxyadenosine + phosphate <=> 2-Deoxy-D-ribose 1-phosphate + Adenine  (cytosol)
   Genes: TV46_RS04805 or TV46_RS05950
   Rhea 27745; KEGG R02557; MetaNetX MNXR103344

6. Purine-Nucleoside Phosphorylase (Deoxyguanosine), EC 2.4.2.1, 2.4.2.4
   Deoxyguanosine + phosphate <=> 2-Deoxy-D-ribose 1-phosphate + Guanine  (cytosol)
   Genes: TV46_RS04805 or TV46_RS05950
   Rhea 27741; KEGG R01969; MetaNetX MNXR103346

7. Purine-Nucleoside Phosphorylase (Guanosine), EC 2.4.2.1, 2.4.2.15
   Guanosine + phosphate <=> Guanine + alpha-D-Ribose 1-phosphate  (cytosol)
   Genes: TV46_RS05950 or TV46_RS04805
   Rhea 13236; KEGG R02147; MetaNetX MNXR103345

8. adenosine hydrolase, EC 3.2.2.8
   Adenosine + H2O => Adenine + D-ribose  (cytosol)
   Genes: TV46_RS13035
   MetaNetX MNXR68287

9. Xanthine phosphoribosyltransferase, reversible, EC 2.4.2.22, 2.4.2.8
   Diphosphate + Xanthosine 5-phosphate <=> 5-Phospho-alpha-D-ribose 1-diphosphate + Xanthine  (cytosol)
   Genes: (TV46_RS08460 or TV46_RS17205) or TV46_RS04465
   MetaNetX MNXR70076